One subsystem of EMBL GEMs Nitratireductor indicus C115, a genome-scale metabolic model of Nitratireductor indicus C115: 3 reactions and 6 genes.
The model file names no subsystems; reactions are grouped by the subsystem or pathway that their identifiers have in BiGG, VMH, KEGG or MetaCyc, so a group may be only a fragment of its pathway.

1. Glycolate oxidase, EC 1.1.3.15
   Glycolate + O2 → Glyoxylate + Hydrogen peroxide  (cytosol)
   Genes: WP_009451541.1 and WP_009451543.1 and WP_009451544.1

2. Glyoxylate oxidase
   Glyoxylate + H2O + NAD+ → 2 H+ + NADH + Oxalate  (cytosol)
   Genes: WP_009756515.1 or WP_040672022.1

3. Glycine oxidase, EC 1.4.3.19, 1.4.3.3
   Glycine + H2O + O2 → Glyoxylate + Hydrogen peroxide + Ammonium  (cytosol)
   Genes: WP_009450121.1

Genes: WP_009756515.1, WP_040672022.1, WP_009451541.1, WP_009451543.1, WP_009451544.1, WP_009450121.1

Subsystem: Glyoxylate and dicarboxylate metabolism